Organism: Sulfitobacter sabulilitoris. Proteins placed by automatic annotation (unreviewed entries).

Sub-pathway: CDP-diacylglycerol from sn-glycerol 3-phosphate
Step 1 of 3: glycerol-3-phosphate 1-O-acyltransferase (EC 2.3.1.15). Genes: FDT80_12710 (A0A5S3PI51)
  sn-glycerol 3-phosphate + an acyl-CoA = a 1-acyl-sn-glycero-3-phosphate + CoA [RHEA:15325]
Step 3 of 3: phosphatidate cytidylyltransferase (EC 2.7.7.41). Genes: FDT80_02445 (A0A5S3PJC0)
  a 1,2-diacyl-sn-glycero-3-phosphate + CTP + H(+) = a CDP-1,2-diacyl-sn-glycerol + diphosphate [RHEA:16229]

Pathway: CDP-diacylglycerol biosynthesis (phospholipid metabolism) in Sulfitobacter sabulilitoris.
